# Human T-cell leukemia virus 1 infection - Acinonyx jubatus (cheetah)
KEGG pathway aju05166
Organism: Acinonyx jubatus (cheetah) (Eukaryotes > Animals > Mammals > Carnivora)
Projected from a reference pathway through KEGG orthologs, so not all of it need apply to this organism.
Class: Human Diseases > Infectious disease: viral

Interactions and regulation (reference wiring, genes placed by orthology)
MYC induces expression of CCND2.
ITGAL/ITGB2 binds ICAM1.
ICAM1 activates HRAS/KRAS/NRAS.
HRAS/KRAS/NRAS activates MAP2K1/MAP2K2.
MAP2K1/MAP2K2 activates MAPK3/MAPK1.
ICAM1 binds ITGAL/ITGB2.
CALR indirectly activates Calcium cation.
Calcium cation activates PPP3CB group (PPP3CB, PPP3CC, PPP3CA, PPP3R1, PPP3R2).
PPP3CB group activates NFATC1 group (NFATC1, NFATC2, NFATC3, NFATC4) by dephosphorylation.
NFATC1 group induces expression of IL2.
CANX indirectly activates Calcium cation.
IL2RB/IL2RG activates JAK1/JAK3.
JAK1/JAK3 activates STAT5B/106972566 [STAT5A] by phosphorylation.
STAT5B/106972566 [STAT5A] induces expression of IL2.
B2M binds 106966627 [MHC1] group (106966627 [MHC1], 106966636 [MHC1], 106969978 [MHC1], 106975945 [MHC1], 106975947 [MHC1], 106984453 [MHC1], 128310960 [MHC1]).
FDPS indirectly activates HRAS/KRAS/NRAS.
CDKN2B inhibits the complex of CDK4 + CCND1/CCND2/CCND3.
The complex of CDK4 + CCND1/CCND2/CCND3 phosphorylates RB1.
RB1 dissociates from E2F1/E2F2/E2F3.
MAD1L1 activates the complex of BUB1B + MAD2L1 + BUB3.
MAD2L1 inhibits CDC20.
BUB1B inhibits JUN.
JUN induces expression of MMP7.
ANAPC1 group (ANAPC1, ANAPC2, CDC27, ANAPC4, ANAPC5, CDC16, ANAPC7, CDC23, ANAPC10, ANAPC11, CDC26, ANAPC13, ANAPC15, ANAPC16, 128312965 [APC13]) inhibits PTTG1/113596816 [PTTG] and CCNB2 by ubiquitination.
PTTG1/113596816 [PTTG] inhibits ESPL1.
ATM/ATR activates CHEK1/CHEK2 by phosphorylation.
CHEK1/CHEK2 activates TP53 by phosphorylation.
TP53 induces expression of CDKN1A.
CDKN1A inhibits the complex of CCNA1 group (CCNA1, CCNA2, CCNE2, CCNE1) + CDK2.
The complex of CCNA1 group + CDK2 phosphorylates RB1.
106986386 [CDKN2A] inhibits the complex of CDK4 + CCND1/CCND2/CCND3.
TNF activates TNFRSF1A.
TNFRSF1A indirectly activates MAP3K1 and MAP3K3.
MAP3K3 activates the complex of IKBKB + IKBKG + CHUK by phosphorylation.
The complex of IKBKB + IKBKG + CHUK phosphorylates NFKBIA.
NFKBIA dissociates from NFKB1/RELA.
NFKB1/RELA induces expression of IL2, IL2RA, IL15, IL15RA, IL6, CSF2, LTA, BCL2L1 and XIAP.
MAP3K1 activates MAP2K4 by phosphorylation.
MAP2K4 activates MAPK9/MAPK10/MAPK8 by phosphorylation.
MAPK9/MAPK10/MAPK8 activates JUN by phosphorylation.
IL1R1/IL1R2 indirectly activates MAP3K3.
PIK3R2 group (PIK3R2, PIK3R3, PIK3R1, PIK3CA, PIK3CB, PIK3CD) activates Phosphatidylinositol-3,4,5-trisphosphate.
Phosphatidylinositol-3,4,5-trisphosphate activates AKT3/AKT2/AKT1.
AKT3/AKT2/AKT1 indirectly activates JUN and the complex of IKBKB + IKBKG + CHUK.
DLG1 activates PTEN.
PTEN inhibits Phosphatidylinositol-3,4,5-trisphosphate.
106966153 [CD3D]/106966166 [CD3E]/106966124 [CD3G] indirectly activates MAP3K3.
LTBR indirectly activates MAP3K14.
MAP3K14 activates CHUK by phosphorylation.
CHUK activates NFKB2.
NFKB2 induces expression of IL2, IL2RA, IL15, IL15RA, IL6, CSF2, LTA, BCL2L1 and XIAP.
CD40 indirectly activates MAP3K14.
TNFRSF13C indirectly activates MAP3K14.
IKBKG activates CHUK.
TGFB1/TGFB2/TGFB3 activates TGFBR1/TGFBR2.
TGFBR1/TGFBR2 activates SMAD2/SMAD3 by phosphorylation.
ADCY1 group (ADCY1, ADCY2, ADCY3, ADCY4, ADCY5, ADCY6, ADCY7, ADCY8, ADCY9) activates 3',5'-Cyclic AMP.
3',5'-Cyclic AMP activates PRKACB/PRKACA.
PRKACB/PRKACA activates CREB1 group (CREB1, CREB3L2, CREB3L3, CREB3L1, CREB3, CREB3L4, ATF2, ATF4, CREB5, ATF6B) by phosphorylation.
CREB1 group induces expression of CCND1.
NFYB induces expression of 106976069 [MHC2] group (106976069 [MHC2], 106976089 [MHC2], 106976119 [MHC2], 106976121 [MHC2], 106976122 [MHC2], 106976130 [MHC2], 106976131 [MHC2], 106988373 [MHC2], 106988545 [MHC2], 106989224 [MHC2], 113598914 [MHC2], 113598915 [MHC2]).
The complex of SRF + ELK4 group (ELK4, ELK1, SPI1, ETS1, ETS2) induces expression of FOS, EGR1, FOSL1 and EGR2.
TCF3 induces expression of POLB, LCK, BAX and CDKN2C.
MYC induces expression of TERT.

Genes
FDPS (106981517): farnesyl pyrophosphate synthase isoform X3 [K00787; EC 2.5.1.1, 2.5.1.10]
PIK3CA (106973880): phosphatidylinositol 4,5-bisphosphate 3-kinase catalytic subunit alpha isoform [K00922; EC 2.7.1.153]
PIK3CB (106984265): phosphatidylinositol 4,5-bisphosphate 3-kinase catalytic subunit beta isoform isoform X1 [K00922; EC 2.7.1.153]
PIK3CD (106984896): phosphatidylinositol 4,5-bisphosphate 3-kinase catalytic subunit delta isoform isoform X1 [K00922; EC 2.7.1.153]
PTEN (106980972): phosphatidylinositol 3,4,5-trisphosphate 3-phosphatase and dual-specificity protein phosphatase PTEN isoform X4 [K01110; EC 3.1.3.16, 3.1.3.48, 3.1.3.67]
MMP7 (106976492): matrilysin [K01397; EC 3.4.24.23]
CDK4 (106975871): cyclin-dependent kinase 4 isoform X1 [K02089; EC 2.7.11.22]
BAX (106988699): apoptosis regulator BAX [K02159]
BUB3 (106969393): mitotic checkpoint protein BUB3 isoform X3 [K02180]
CDK2 (106986916): cyclin-dependent kinase 2 isoform X1 [K02206; EC 2.7.11.22]
CHEK1 (106976641): serine/threonine-protein kinase Chk1 [K02216; EC 2.7.11.1]
POLB (106990013): DNA polymerase beta isoform X2 [K02330; EC 2.7.7.7, 4.2.99.-]
ESPL1 (106986457): separin [K02365; EC 3.4.22.49]
MAD2L1 (106979581): mitotic spindle assembly checkpoint protein MAD2A [K02537]
NFKB1 (106984704): nuclear factor NF-kappa-B p105 subunit [K02580]
PIK3R2 (106969150): phosphatidylinositol 3-kinase regulatory subunit beta [K02649]
PIK3R3 (106973297): LOW QUALITY PROTEIN: phosphatidylinositol 3-kinase regulatory subunit gamma [K02649]
PIK3R1 (106976917): phosphatidylinositol 3-kinase regulatory subunit alpha isoform X2 [K02649]
ETS1 (106984369): C-ets-1 [K02678]
HRAS (106987957): GTPase HRas isoform X1 [K02833]
TBPL1 (106976865): TATA box-binding protein-like 1 isoform X1 [K03120]
TBP (106978655): TATA-box-binding protein [K03120]
TBPL2 (106984326): TATA box-binding protein-like 2 [K03120]
TNF (106983958): tumor necrosis factor superfamily, member 2 [K03156]
TNFRSF1A (106965450): tumor necrosis factor receptor superfamily member 1A [K03158]
LTBR (106965448): tumor necrosis factor receptor superfamily member 3 [K03159]
CD40 (106968979): tumor necrosis factor receptor superfamily member 5 [K03160]
ANAPC1 (106976028): anaphase-promoting complex subunit 1 isoform X1 [K03348]
ANAPC2 (106989188): anaphase-promoting complex subunit 2 [K03349]
CDC27 (106988840): cell division cycle protein 27 homolog isoform X1 [K03350]
ANAPC4 (106975106): anaphase-promoting complex subunit 4 isoform X1 [K03351]
ANAPC5 (106967544): anaphase-promoting complex subunit 5 isoform X1 [K03352]
CDC16 (106986696): cell division cycle protein 16 homolog isoform X1 [K03353]
ANAPC7 (106967588): anaphase-promoting complex subunit 7 isoform X1 [K03354]
CDC23 (106968052): cell division cycle protein 23 homolog [K03355]
ANAPC10 (106983767): anaphase-promoting complex subunit 10 isoform X1 [K03357]
ANAPC11 (106986336): anaphase-promoting complex subunit 11 [K03358]
CDC26 (106978358): anaphase-promoting complex subunit CDC26 isoform X1 [K03359]
CDC20 (106970210): cell division cycle protein 20 homolog isoform X1 [K03363]
PRKACB (106973352): cAMP-dependent protein kinase catalytic subunit beta isoform X1 [K04345; EC 2.7.11.11]
PRKACA (106985791): cAMP-dependent protein kinase catalytic subunit alpha isoform X1 [K04345; EC 2.7.11.11]
PPP3CB (106970974): serine/threonine-protein phosphatase 2B catalytic subunit beta isoform isoform X1 [K04348; EC 3.1.3.16]
PPP3CC (106981120): serine/threonine-protein phosphatase 2B catalytic subunit gamma isoform isoform X1 [K04348; EC 3.1.3.16]
PPP3CA (106982482): protein phosphatase 3 catalytic subunit alpha isoform X1 [K04348; EC 3.1.3.16]
MAP2K1 (106980282): dual specificity mitogen-activated protein kinase kinase 1 isoform X2 [K04368; EC 2.7.12.2]
MAP2K2 (106975474): dual specificity mitogen-activated protein kinase kinase 2 [K04369; EC 2.7.12.2]
MAPK3 (106969232): mitogen-activated protein kinase 3 isoform X2 [K04371; EC 2.7.11.24]
MAPK1 (106990008): mitogen-activated protein kinase 1 [K04371; EC 2.7.11.24]
ATF4 (106979942): cyclic AMP-dependent transcription factor ATF-4 [K04374]
ELK1 (106972898): ETS domain-containing protein Elk-1 [K04375]
ELK4 (106972912): ETS domain-containing protein Elk-4 [K04376]
MYC (106976895): Myc proto-oncogene protein [K04377]
SRF (106974034): serum response factor [K04378]
FOS (106974355): protein c-Fos [K04379]
IL1R1 (106968747): interleukin 1 receptor type I [K04386]
IL1R2 (106968746): interleukin-1 receptor type 2 isoform X1 [K04387]
TGFBR2 (106984570): TGF-beta receptor type-2 isoform X1 [K04388; EC 2.7.11.30]
MAP3K1 (106975243): mitogen-activated protein kinase kinase kinase 1 isoform X1 [K04416; EC 2.7.11.25]
MAP3K3 (106978686): mitogen-activated protein kinase kinase kinase 3 [K04421; EC 2.7.11.25]
MAP2K4 (106986552): dual specificity mitogen-activated protein kinase kinase 4 isoform X1 [K04430; EC 2.7.12.2]
MAPK9 (106969894): mitogen-activated protein kinase 9 isoform X1 [K04440; EC 2.7.11.24]
MAPK10 (106970668): mitogen-activated protein kinase 10 isoform X3 [K04440; EC 2.7.11.24]
MAPK8 (106989581): mitogen-activated protein kinase 8 isoform X1 [K04440; EC 2.7.11.24]
NFATC1 (106977679): nuclear factor of activated T-cells, cytoplasmic 1 [K04446]
JUN (106974986): transcription factor AP-1 [K04448]
ATF2 (106988085): cyclic AMP-dependent transcription factor ATF-2 isoform X1 [K04450]
TP53 (106972437): tumor protein p53 [K04451]
AKT3 (106975558): RAC-gamma serine/threonine-protein kinase isoform X2 [K04456; EC 2.7.11.1]
AKT2 (106979622): RAC-beta serine/threonine-protein kinase isoform X1 [K04456; EC 2.7.11.1]
AKT1 (106985046): RAC-alpha serine/threonine-protein kinase [K04456; EC 2.7.11.1]
MAP3K14 (106988147): mitogen-activated protein kinase kinase kinase 14 [K04466; EC 2.7.11.25]
CHUK (106966935): inhibitor of nuclear factor kappa-B kinase subunit alpha isoform X1 [K04467; EC 2.7.11.10]
NFKB2 (106966950): nuclear factor NF-kappa-B p100 subunit [K04469]
CREBBP (106978741): CREB-binding protein isoform X1 [K04498; EC 2.3.1.48]
EP300 (106979918): histone acetyltransferase p300 [K04498; EC 2.3.1.48]
SMAD2 (106972947): mothers against decapentaplegic homolog 2 isoform X1 [K04500]
SMAD4 (106974966): mothers against decapentaplegic homolog 4 [K04501]
FOSL1 (106971130): fos-like antigen 1 [K04502]
CCND1 (106971167): G1/S-specific cyclin-D1 [K04503]
BCL2L1 (106986010): Bcl-2-like 1 (apoptosis regulator Bcl-X) [K04570]
TGFBR1 (106972043): TGF-beta receptor type-1 isoform X3 [K04674; EC 2.7.11.30]
CDKN2B (106986385): cyclin-dependent kinase 4 inhibitor B [K04685]
XIAP (106972832): E3 ubiquitin-protein ligase XIAP [K04725; EC 2.3.2.27]
ATM (106983963): serine-protein kinase ATM isoform X1 [K04728; EC 2.7.11.1]
NFKBIA (106965509): NF-kappa-B inhibitor alpha [K04734]
RELA (106971136): transcription factor p65 [K04735]
IL2RA (106982335): interleukin-2 receptor subunit alpha [K05068]
IL2RB (106981084): interleukin-2 receptor subunit beta [K05069]
IL2RG (106982399): cytokine receptor common subunit gamma isoform X1 [K05070]
IL15RA (106982336): interleukin-15 receptor subunit alpha isoform X1 [K05074]
TNFRSF13C (106979948): tumor necrosis factor receptor superfamily member 13C [K05151]
IL6 (106982277): interleukin 6 [K05405]
CSF2 (106970701): granulocyte-macrophage colony-stimulating factor [K05427]
IL2 (106977102): interleukin-2 [K05429]
IL15 (106976203): interleukin-15 [K05433]
LTA (106983956): lymphotoxin alpha (TNF superfamily, member 1) [K05468]
ITGAL (106979092): integrin alpha-L isoform X3 [K05718]
TSPO (113602697): translocator protein [K05770]
LCK (106982436): tyrosine-protein kinase Lck isoform X2 [K05856; EC 2.7.10.2]
VDAC1 (106984918): voltage-dependent anion channel protein 1 [K05862]
106970551: solute carrier family 25 (mitochondrial adenine nucleotide translocator), member 4/5/6/31 [K05863]
SLC25A5 (106970899): solute carrier family 25 (mitochondrial adenine nucleotide translocator), member 4/5/6/31 [K05863]
SLC25A6 (106982044): solute carrier family 25 (mitochondrial adenine nucleotide translocator), member 4/5/6/31 [K05863]
SLC25A4 (106982226): solute carrier family 25 (mitochondrial adenine nucleotide translocator), member 4/5/6/31 [K05863]
SLC25A31 (106988175): solute carrier family 25 (mitochondrial adenine nucleotide translocator), member 4/5/6/31 [K05863]
CREB1 (106967098): cyclic AMP-responsive element-binding protein 1 isoform X3 [K05870]
KAT2A (106972603): histone acetyltransferase KAT2A isoform X2 [K06062; EC 2.3.1.48]
KAT2B (106981451): histone acetyltransferase KAT2B isoform X4 [K06062; EC 2.3.1.48]
PPP3R1 (106967692): serine/threonine-protein phosphatase 2B regulatory subunit [K06268]
PPP3R2 (106972076): serine/threonine-protein phosphatase 2B regulatory subunit [K06268]
TLN1 (106981260): talin-1 isoform X1 [K06271]
TLN2 (106986407): talin-2 isoform X1 [K06271]
106966153: T-cell surface glycoprotein CD3 delta chain [K06450]
106966166: T-cell surface glycoprotein CD3 epsilon chain [K06451]
106966124: T-cell surface glycoprotein CD3 gamma chain [K06452]
CD4 (106965350): T-cell surface glycoprotein CD4 isoform X2 [K06454]
ITGB2 (106985666): integrin beta-2 [K06464]
ICAM1 (106980319): intercellular adhesion molecule 1 isoform X1 [K06490]
RB1 (106971960): retinoblastoma-associated protein isoform X1 [K06618]
E2F3 (106987605): transcription factor E2F3 isoform X3 [K06620]
106986386: cyclin-dependent kinase inhibitor 2A-like [K06621]
CDKN2C (106973704): cyclin-dependent kinase 4 inhibitor C [K06622]
CDKN1A (106972797): cyclin-dependent kinase inhibitor 1 [K06625]
CCNE2 (106974883): G1/S-specific cyclin-E2 [K06626]
CCNE1 (106975766): G1/S-specific cyclin-E1 isoform X1 [K06626]
CCNA1 (106973846): cyclin-A1 isoform X1 [K06627]
CCNA2 (106977098): cyclin-A2 [K06627]
PTTG1 (106967609): securin isoform X1 [K06635]
113596816: securin-like [K06635]
BUB1B (106968546): mitotic checkpoint serine/threonine-protein kinase BUB1 beta isoform X1 [K06637; EC 2.7.11.1]
ATR (106982261): LOW QUALITY PROTEIN: serine/threonine-protein kinase ATR [K06640; EC 2.7.11.1]
CHEK2 (106985461): serine/threonine-protein kinase Chk2 isoform X3 [K06641; EC 2.7.11.1]
MAD1L1 (106984516): mitotic spindle assembly checkpoint protein MAD1 isoform X1 [K06679]
NRP1 (106967344): neuropilin 1 [K06724]
106966627: class I histocompatibility antigen, Gogo-B*0101 alpha chain-like isoform X1 [K06751]
106966636: LOW QUALITY PROTEIN: DLA class I histocompatibility antigen, A9/A9 alpha chain-like [K06751]
106969978: H-2 class I histocompatibility antigen, Q10 alpha chain-like isoform X1 [K06751]
106975945: class I histocompatibility antigen, Gogo-B*0103 alpha chain [K06751]
106975947: HLA class I histocompatibility antigen, alpha chain G-like isoform X1 [K06751]
106984453: class I histocompatibility antigen, Gogo-B*0103 alpha chain isoform X1 [K06751]
128310960: DLA class I histocompatibility antigen, A9/A9 alpha chain-like isoform X1 [K06751]
106976069: HLA class II histocompatibility antigen, DP alpha 1 chain [K06752]
106976089: HLA class II histocompatibility antigen, DP beta 1 chain [K06752]
106976119: HLA class II histocompatibility antigen, DO alpha chain [K06752]
106976121: HLA class II histocompatibility antigen, DM alpha chain [K06752]
106976122: HLA class II histocompatibility antigen, DM beta chain isoform X1 [K06752]
106976130: HLA class II histocompatibility antigen, DO beta chain-like isoform X3 [K06752]
106976131: DLA class II histocompatibility antigen, DR-1 beta chain [K06752]
106988373: DLA class II histocompatibility antigen, DR-1 beta chain [K06752]
106988545: DLA class II histocompatibility antigen, DR-1 beta chain [K06752]
106989224: HLA class II histocompatibility antigen, DR alpha chain [K06752]
113598914: HLA class II histocompatibility antigen, DR alpha chain-like [K06752]
113598915: HLA class II histocompatibility antigen, DR alpha chain-like [K06752]
IKBKB (106990012): inhibitor of nuclear factor kappa-B kinase subunit beta isoform X1 [K07209; EC 2.7.11.10]
IKBKG (106988817): inhibitor of nuclear factor kappa-B kinase subunit gamma [K07210]
SLC2A1 (106970163): solute carrier family 2, facilitated glucose transporter member 1 [K07299]
KRAS (106968778): GTPase KRas isoform X1 [K07827]
NRAS (106969596): GTPase NRas [K07828]
RAN (106986939): GTP-binding nuclear protein Ran [K07936]
ADCY1 (106968223): adenylate cyclase type 1 [K08041; EC 4.6.1.1]
ADCY2 (106971248): adenylate cyclase type 2 isoform X1 [K08042; EC 4.6.1.1]
ADCY3 (106989109): adenylate cyclase type 3 isoform X1 [K08043; EC 4.6.1.1]
ADCY4 (106987869): adenylate cyclase type 4 isoform X5 [K08044; EC 4.6.1.1]
ADCY5 (106984082): adenylate cyclase type 5 isoform X1 [K08045; EC 4.6.1.1]
ADCY6 (106969297): adenylate cyclase type 6 isoform X1 [K08046; EC 4.6.1.1]
ADCY7 (106985835): adenylate cyclase type 7 isoform X4 [K08047; EC 4.6.1.1]
ADCY8 (106976879): adenylate cyclase type 8 isoform X1 [K08048; EC 4.6.1.1]
ADCY9 (106978803): adenylate cyclase type 9 [K08049; EC 4.6.1.1]
CANX (106969845): calnexin isoform X2 [K08054]
B2M (106968468): beta-2-microglobulin [K08055]
CALR (106986051): calreticulin [K08057]
NFYB (106971914): nuclear transcription Y subunit beta [K08065]
TRRAP (106981182): transformation/transcription domain-associated protein isoform X1 [K08874]
CREB5 (106987665): cyclic AMP-responsive element-binding protein 5 isoform X6 [K09047]
CREB3L2 (106970423): cyclic AMP-responsive element-binding protein 3-like protein 2 isoform X1 [K09048]
CREB3L3 (106975473): cyclic AMP-responsive element-binding protein 3-like protein 3 isoform X1 [K09048]
CREB3L1 (106978069): cyclic AMP-responsive element-binding protein 3-like protein 1 [K09048]
CREB3 (106981255): cyclic AMP-responsive element-binding protein 3 [K09048]
CREB3L4 (106987262): cyclic AMP-responsive element-binding protein 3-like protein 4 isoform X1 [K09048]
ATF6B (106983500): cyclic AMP-dependent transcription factor ATF-6 beta isoform X4 [K09049]
TCF3 (106983705): transcription factor E2-alpha [K09063]
EGR1 (106968496): early growth response protein 1 [K09203]
113598097: homeobox protein MSX-3-like [K09341]
E2F2 (106977597): transcription factor E2F2 [K09389]
SPI1 (106978062): transcription factor PU.1 [K09438]
CCND2 (106965383): G1/S-specific cyclin-D2 [K10151]
CCND3 (106974052): G1/S-specific cyclin-D3 [K10152]
TERT (106985112): telomerase reverse transcriptase isoform X9 [K11126; EC 2.7.7.49]
JAK1 (106983739): tyrosine-protein kinase JAK1 [K11217; EC 2.7.10.2]
JAK3 (106969157): tyrosine-protein kinase JAK3 [K11218; EC 2.7.10.2]
106972566: signal transducer and activator of transcription 5A isoform X1 [K11223]
STAT5B (106972565): signal transducer and activator of transcription 5B isoform X1 [K11224]
KAT5 (106971218): histone acetyltransferase KAT5 isoform X1 [K11304; EC 2.3.1.48]
DLG1 (106976354): disks large protein 1 [K12076]
ANAPC13 (106987464): anaphase-promoting complex subunit 13 [K12456]
128312965: LOW QUALITY PROTEIN: anaphase-promoting complex subunit 13-like [K12456]
EGR2 (106989877): E3 SUMO-protein ligase EGR2 isoform X1 [K12496]
TGFB1 (106987682): transforming growth factor beta-1 [K13375]
TGFB2 (106979500): transforming growth factor beta-2 [K13376]
TGFB3 (106974351): transforming growth factor beta-3 [K13377]
XPO1 (106973470): exportin-1 [K14290]
VDAC2 (106969683): voltage-dependent anion channel protein 2 [K15040]
106976249: voltage-dependent anion channel protein 3 [K15041]
VDAC3 (106990014): voltage-dependent anion channel protein 3 [K15041]
RANBP3 (106975441): Ran-binding protein 3 [K15304]
VAC14 (106984356): protein VAC14 homolog isoform X1 [K15305]
RANBP1 (106983603): ran-specific GTPase-activating protein isoform X1 [K15306]
GPS2 (106972421): G protein pathway suppressor 2 [K15307]
ZFP36 (106979586): tristetraprolin [K15308]
CRTC1 (106969138): CREB-regulated transcription coactivator 1 [K15309]
CRTC2 (113598108): CREB-regulated transcription coactivator 2 [K16333]
CRTC3 (106965943): CREB-regulated transcription coactivator 3 [K16334]
NFATC2 (106980384): nuclear factor of activated T-cells, cytoplasmic 2 [K17332]
NFATC3 (106971949): nuclear factor of activated T-cells, cytoplasmic 3 [K17333]
NFATC4 (106987847): nuclear factor of activated T-cells, cytoplasmic 4 [K17334]
E2F1 (106974609): transcription factor E2F1 isoform X2 [K17454]
CCNB2 (106973791): G2/mitotic-specific cyclin-B2 isoform X2 [K21770]
ETS2 (106966992): C-ets-2 [K21932]
SMAD3 (106980367): mothers against decapentaplegic homolog 3 [K23605]
ANAPC15 (106970937): anaphase-promoting complex subunit 15 isoform X1 [K25228]
ANAPC16 (106967175): anaphase-promoting complex subunit 16 [K25229]
